Transferases: transferring one-carbon groups (EC 2.1) in the metabolic network rhea_SALTY of Salmonella typhimurium (strain LT2 / SGSC1412 / ATCC 700720)

- ornithine carbamoyltransferase: carbamoyl phosphate + L-ornithine <=> H(+) + L-citrulline + phosphate [generic compartment 1]. Genes: STM4465 or argI. EC 2.1.3.3
- UDP-4-amino-4-deoxy-L-arabinose formyltransferase: (6S)-5,6,7,8-tetrahydrofolate + H(+) + UDP-4-deoxy-4-formamido-beta-L-arabinose <=> (6R)-10-formyltetrahydrofolate + UDP-4-amino-4-deoxy-beta-L-arabinose [generic compartment 1]. Genes: yfbG. EC 2.1.2.13
- methionine synthase: (6S)-5,6,7,8-tetrahydrofolate + L-methionine <=> (6S)-5-methyl-5,6,7,8-tetrahydrofolate + L-homocysteine [generic compartment 1]. Genes: metH. EC 2.1.1.13
- 5-methyltetrahydropteroyltriglutamate--homocysteine S-methyltransferase: tetrahydropteroyltri-L-glutamate + L-methionine <=> L-homocysteine + 5-methyltetrahydropteroyltri-L-glutamate [generic compartment 1]. Genes: metE. EC 2.1.1.14
- cobalt-precorrin-6B (C(15))-methyltransferase [decarboxylating]: S-adenosyl-L-homocysteine + Co-precorrin-7 + CO2 <=> S-adenosyl-L-methionine + Co-precorrin-6B [generic compartment 1]. Genes: cbiT. EC 2.1.1.196
- cobalt-factor II C(20)-methyltransferase: S-adenosyl-L-homocysteine + H(+) + Co-precorrin-3 <=> S-adenosyl-L-methionine + Co-precorrin-2 [generic compartment 1]. Genes: cbiL. EC 2.1.1.151
- cobalt-precorrin-4 methyltransferase: S-adenosyl-L-homocysteine + H(+) + Co-precorrin-5A <=> S-adenosyl-L-methionine + Co-precorrin-4 [generic compartment 1]. Genes: cbiF. EC 2.1.1.271
- protein-L-isoaspartate(D-aspartate) O-methyltransferase: [protein]-L-isoaspartate alpha-methyl ester + S-adenosyl-L-homocysteine <=> [protein]-L-isoaspartate + S-adenosyl-L-methionine [generic compartment 1]. Genes: pcm. EC 2.1.1.77
- site-specific DNA-methyltransferase (adenine-specific): a 2'-deoxyadenosine in DNA + S-adenosyl-L-methionine <=> an N(6)-methyl-2'-deoxyadenosine in DNA + S-adenosyl-L-homocysteine [generic compartment 1]. Genes: dam or hsdM or mod. EC 2.1.1.72
- 23S rRNA (adenine(1618)-N(6))-methyltransferase: adenosine(1618) in 23S rRNA + S-adenosyl-L-methionine <=> N(6)-methyladenosine(1618) in 23S rRNA + S-adenosyl-L-homocysteine [generic compartment 1]. Genes: ybiN. EC 2.1.1.181
- aminomethyltransferase: N(6)-[(R)-dihydrolipoyl]-L-lysyl-[protein] + (6R)-5,10-methylene-5,6,7,8-tetrahydrofolate + NH4(+) <=> N(6)-[(R)-S(8)-aminomethyldihydrolipoyl]-L-lysyl-[protein] + (6S)-5,6,7,8-tetrahydrofolate [generic compartment 1]. Genes: gcvT. EC 2.1.2.10
- malonyl-[acyl-carrier protein] O-methyltransferase: malonyl-[ACP] methyl ester + S-adenosyl-L-homocysteine <=> S-adenosyl-L-methionine + carboxyacetyl-[acyl-carrier protein] [generic compartment 1]. Genes: bioC. EC 2.1.1.197
- tRNA 5-(aminomethyl)-2-thiouridylate-methyltransferase: 5-methylaminomethyl-2-thiouridine(34) in tRNA + S-adenosyl-L-homocysteine <=> 5-aminomethyl-2-thiouridine(34) in tRNA + S-adenosyl-L-methionine [generic compartment 1]. Genes: STM2379. EC 2.1.1.61
- 16S rRNA (adenine(1518)-N(6)/adenine(1519)-N(6))-dimethyltransferase: adenosine(1518)/adenosine(1519) in 16S rRNA + 4 S-adenosyl-L-methionine <=> N(6)-dimethyladenosine(1518)/N(6)-dimethyladenosine(1519) in 16S rRNA + 4 S-adenosyl-L-homocysteine [generic compartment 1]. Genes: ksgA. EC 2.1.1.182
- methylated-DNA--[protein]-cysteine S-methyltransferase: L-cysteinyl-[protein] + a 6-O-methyl-2'-deoxyguanosine in DNA <=> S-methyl-L-cysteinyl-[protein] + a 2'-deoxyguanosine in DNA [generic compartment 1]. Genes: ada or ogt. EC 2.1.1.63
- 23S rRNA (guanosine(2251)-2'-O)-methyltransferase: guanosine(2251) in 23S rRNA + S-adenosyl-L-methionine <=> 2'-O-methylguanosine(2251) in 23S rRNA + S-adenosyl-L-homocysteine [generic compartment 1]. Genes: yjfH. EC 2.1.1.185
- methionyl-tRNA formyltransferase: N-formyl-L-methionyl-tRNA(fMet) + (6S)-5,6,7,8-tetrahydrofolate <=> L-methionyl-tRNA(fMet) + (6R)-10-formyltetrahydrofolate [generic compartment 1]. Genes: fmt. EC 2.1.2.9
- protein-glutamate O-methyltransferase: L-glutamyl-[protein] + S-adenosyl-L-methionine <=> [protein]-L-glutamate 5-O-methyl ester + S-adenosyl-L-homocysteine [generic compartment 1]. Genes: cheR. EC 2.1.1.80
- 2-methoxy-6-polyprenyl-1,4-benzoquinol methylase: a 2-methoxy-6-(all-trans-polyprenyl)benzene-1,4-diol + S-adenosyl-L-methionine <=> a 5-methoxy-2-methyl-3-(all-trans-polyprenyl)benzene-1,4-diol + S-adenosyl-L-homocysteine [generic compartment 1]. Genes: ubiE. EC 2.1.1.201
- 2-polyprenyl-6-hydroxyphenol methylase: a 3-(all-trans-polyprenyl)benzene-1,2-diol + S-adenosyl-L-methionine <=> a 2-methoxy-6-(all-trans-polyprenyl)phenol + S-adenosyl-L-homocysteine [generic compartment 1]. Genes: ubiG. EC 2.1.1.222
- tRNA (guanine(37)-N(1))-methyltransferase: guanosine(37) in tRNA + S-adenosyl-L-methionine <=> N(1)-methylguanosine(37) in tRNA + S-adenosyl-L-homocysteine [generic compartment 1]. Genes: trmD. EC 2.1.1.228
- 23S rRNA (uracil(747)-C(5))-methyltransferase: uridine(747) in 23S rRNA + S-adenosyl-L-methionine <=> 5-methyluridine(747) in 23S rRNA + S-adenosyl-L-homocysteine [generic compartment 1]. Genes: ybjF. EC 2.1.1.189
- demethylmenaquinone methyltransferase: a menaquinol + S-adenosyl-L-homocysteine <=> a 2-demethylmenaquinol + S-adenosyl-L-methionine [generic compartment 1]. Genes: ubiE. EC 2.1.1.163
- tRNA (guanine(46)-N(7))-methyltransferase: N(7)-methylguanosine(46) in tRNA + S-adenosyl-L-homocysteine <=> guanosine(46) in tRNA + S-adenosyl-L-methionine [generic compartment 1]. Genes: yggH. EC 2.1.1.33
- tRNA (uracil(54)-C(5))-methyltransferase: 5-methyluridine(54) in tRNA + S-adenosyl-L-homocysteine <=> uridine(54) in tRNA + S-adenosyl-L-methionine [generic compartment 1]. Genes: trmA. EC 2.1.1.35
- 23S rRNA (uridine(2552)-2'-O)-methyltransferase: uridine(2552) in 23S rRNA + S-adenosyl-L-methionine <=> 2'-O-methyluridine(2552) in 23S rRNA + S-adenosyl-L-homocysteine [generic compartment 1]. Genes: ftsJ. EC 2.1.1.166
- 16S rRNA (guanine(527)-N(7))-methyltransferase: guanosine(527) in 16S rRNA + S-adenosyl-L-methionine <=> N(7)-methylguanosine(527) in 16S rRNA + S-adenosyl-L-homocysteine [generic compartment 1]. Genes: gidB. EC 2.1.1.170
- 16S rRNA (guanine(1207)-N(2))-methyltransferase: guanosine(1207) in 16S rRNA + S-adenosyl-L-methionine <=> N(2)-methylguanosine(1207) in 16S rRNA + S-adenosyl-L-homocysteine [generic compartment 1]. Genes: rsmC. EC 2.1.1.172
- 23S rRNA (guanine(2445)-N(2))-methyltransferase: guanosine(2445) in 23S rRNA + S-adenosyl-L-methionine <=> N(2)-methylguanosine(2445) in 23S rRNA + S-adenosyl-L-homocysteine [generic compartment 1]. Genes: ycbY. EC 2.1.1.173
- 23S rRNA (guanine(1835)-N(2))-methyltransferase: guanosine(1835) in 23S rRNA + S-adenosyl-L-methionine <=> N(2)-methylguanosine(1835) in 23S rRNA + S-adenosyl-L-homocysteine [generic compartment 1]. Genes: ygjO. EC 2.1.1.174
- 16S rRNA (cytosine(967)-C(5))-methyltransferase: 5-methylcytidine(967) in 16S rRNA + S-adenosyl-L-homocysteine <=> cytidine(967) in 16S rRNA + S-adenosyl-L-methionine [generic compartment 1]. Genes: sun. EC 2.1.1.176
- 23S rRNA (pseudouridine(1915)-N(3))-methyltransferase: pseudouridine(1915) in 23S rRNA + S-adenosyl-L-methionine <=> N(3)-methylpseudouridine(1915) in 23S rRNA + S-adenosyl-L-homocysteine [generic compartment 1]. Genes: ybeA. EC 2.1.1.177
- 16S rRNA (cytosine(1407)-C(5))-methyltransferase: cytidine(1407) in 16S rRNA + S-adenosyl-L-methionine <=> 5-methylcytidine(1407) in 16S rRNA + S-adenosyl-L-homocysteine [generic compartment 1]. Genes: yebU. EC 2.1.1.178
- 23S rRNA (cytidine(2498)-2'-O)-methyltransferase: cytidine(2498) in 23S rRNA + S-adenosyl-L-methionine <=> 2'-O-methylcytidine(2498) in 23S rRNA + S-adenosyl-L-homocysteine [generic compartment 1]. Genes: ygdE. EC 2.1.1.186
- peptide chain release factor N(5)-glutamine methyltransferase: L-glutaminyl-[peptide chain release factor] + S-adenosyl-L-methionine <=> N(5)-methyl-L-glutaminyl-[peptide chain release factor] + S-adenosyl-L-homocysteine [generic compartment 1]. Genes: hemK. EC 2.1.1.297
- 23S rRNA (uracil(1939)-C(5))-methyltransferase: 5-methyluridine(1939) in 23S rRNA + S-adenosyl-L-homocysteine <=> uridine(1939) in 23S rRNA + S-adenosyl-L-methionine [generic compartment 1]. Genes: ygcA. EC 2.1.1.190
- 23S rRNA (cytosine(1962)-C(5))-methyltransferase: cytidine(1962) in 23S rRNA + S-adenosyl-L-methionine <=> 5-methylcytidine(1962) in 23S rRNA + S-adenosyl-L-homocysteine [generic compartment 1]. Genes: yccW. EC 2.1.1.191
- 23S rRNA (adenine(2503)-C(2))-methyltransferase: 2 oxidized [2Fe-2S]-[ferredoxin] + 2-methyladenosine(2503) in 23S rRNA + S-adenosyl-L-homocysteine + 5'-deoxyadenosine + L-methionine <=> 2 reduced [2Fe-2S]-[ferredoxin] + adenosine(2503) in 23S rRNA + 2 S-adenosyl-L-methionine [generic compartment 1]. Genes: yfgB. EC 2.1.1.192
- 16S rRNA (cytosine(1402)-N(4))-methyltransferase: cytidine(1402) in 16S rRNA + S-adenosyl-L-methionine <=> N(4)-methylcytidine(1402) in 16S rRNA + S-adenosyl-L-homocysteine [generic compartment 1]. Genes: yabC. EC 2.1.1.199
- tRNA (cytidine(32)/uridine(32)-2'-O)-methyltransferase: cytidine(32) in tRNA + S-adenosyl-L-methionine <=> 2'-O-methylcytidine(32) in tRNA + S-adenosyl-L-homocysteine [generic compartment 1]. Genes: STM2545. EC 2.1.1.200
- tRNA (cytidine(32)/uridine(32)-2'-O)-methyltransferase: uridine(32) in tRNA + S-adenosyl-L-methionine <=> 2'-O-methyluridine(32) in tRNA + S-adenosyl-L-homocysteine [generic compartment 1]. Genes: STM2545. EC 2.1.1.200
- tRNA1(Val) (adenine(37)-N(6))-methyltransferase: adenosine(37) in tRNA1(Val) + S-adenosyl-L-methionine <=> N(6)-methyladenosine(37) in tRNA1(Val) + S-adenosyl-L-homocysteine [generic compartment 1]. Genes: yfiC. EC 2.1.1.223
- 16S rRNA (guanine(1516)-N(2))-methyltransferase: guanosine(1516) in 16S rRNA + S-adenosyl-L-methionine <=> N(2)-methylguanosine(1516) in 16S rRNA + S-adenosyl-L-homocysteine [generic compartment 1]. Genes: yhiQ. EC 2.1.1.242
- 23S rRNA (adenine(2503)-C(2))-methyltransferase: 2 oxidized [2Fe-2S]-[ferredoxin] + 2-methyladenosine(37) in tRNA + S-adenosyl-L-homocysteine + 5'-deoxyadenosine + L-methionine <=> 2 reduced [2Fe-2S]-[ferredoxin] + adenosine(37) in tRNA + 2 S-adenosyl-L-methionine [generic compartment 1]. Genes: yfgB. EC 2.1.1.192
- 23S rRNA (guanine(2069)-N(7))-methyltransferase: N(2)-methylguanosine(2069) in 23S rRNA + S-adenosyl-L-homocysteine <=> guanosine(2069) in 23S rRNA + S-adenosyl-L-methionine [generic compartment 1]. Genes: ycbY. EC 2.1.1.264
- 3-demethylubiquinol 3-O-methyltransferase: a 3-demethylubiquinol + S-adenosyl-L-methionine <=> a ubiquinol + S-adenosyl-L-homocysteine [generic compartment 1]. Genes: ubiG. EC 2.1.1.64
- ribosomal protein uL3 N(5)-glutamine methyltransferase: L-glutaminyl-[ribosomal protein uL3] + S-adenosyl-L-methionine <=> N(5)-methyl-L-glutaminyl-[ribosomal protein uL3] + S-adenosyl-L-homocysteine [generic compartment 1]. Genes: yfcB. EC 2.1.1.298
- methylated-DNA--[protein]-cysteine S-methyltransferase: L-cysteinyl-[protein] + a 4-O-methyl-thymidine in DNA <=> S-methyl-L-cysteinyl-[protein] + a thymidine in DNA [generic compartment 1]. Genes: ada or ogt. EC 2.1.1.63
- acetyl-CoA carboxytransferase: N(6)-biotinyl-L-lysyl-[protein] + malonyl-CoA <=> N(6)-carboxybiotinyl-L-lysyl-[protein] + acetyl-CoA [generic compartment 1]. Genes: accA or accD. EC 2.1.3.15
- glycine hydroxymethyltransferase: (6S)-5,6,7,8-tetrahydrofolate + L-serine <=> (6R)-5,10-methylene-5,6,7,8-tetrahydrofolate + glycine + H2O [generic compartment 1]. Genes: glyA. EC 2.1.2.1
- 3-methyl-2-oxobutanoate hydroxymethyltransferase: (6S)-5,6,7,8-tetrahydrofolate + 2-dehydropantoate <=> (6R)-5,10-methylene-5,6,7,8-tetrahydrofolate + 3-methyl-2-oxobutanoate + H2O [generic compartment 1]. Genes: panB. EC 2.1.2.11
- thymidylate synthase: (6R)-5,10-methylene-5,6,7,8-tetrahydrofolate + dUMP <=> dTMP + 7,8-dihydrofolate [generic compartment 1]. Genes: thyA. EC 2.1.1.45
- phosphoribosylaminoimidazolecarboxamide formyltransferase: 5-amino-1-(5-phospho-beta-D-ribosyl)imidazole-4-carboxamide + (6R)-10-formyltetrahydrofolate <=> (6S)-5,6,7,8-tetrahydrofolate + 5-formamido-1-(5-phospho-D-ribosyl)imidazole-4-carboxamide [generic compartment 1]. Genes: purH. EC 2.1.2.3
- cobalt-precorrin-7 (C(5))-methyltransferase: S-adenosyl-L-homocysteine + Co-precorrin-8X + H(+) <=> Co-precorrin-7 + S-adenosyl-L-methionine [generic compartment 1]. Genes: cbiE. EC 2.1.1.289
- cobalt-precorrin-5B (C(1))-methyltransferase: S-adenosyl-L-homocysteine + Cobalt-precorrin 6 <=> S-adenosyl-L-methionine + Co-precorrin-5B [generic compartment 1]. Genes: cbiD. EC 2.1.1.195
- uroporphyrinogen-III C-methyltransferase: 2 S-adenosyl-L-homocysteine + precorrin-2 + H(+) <=> 2 S-adenosyl-L-methionine + uroporphyrinogen III [generic compartment 1]. Genes: cysG. EC 2.1.1.107
- aspartate carbamoyltransferase: L-aspartate + carbamoyl phosphate <=> N-carbamoyl-L-aspartate + H(+) + phosphate [generic compartment 1]. Genes: pyrB. EC 2.1.3.2
